Organism: Nostoc cycadae WK-1. Proteins placed by automatic annotation (unreviewed entries).

Other members. Genes: NCWK1_2042 (A0A2H6LGF0)

Pathway: glycogen metabolism (glycan biosynthesis) in Nostoc cycadae WK-1.
